Organism: Citrus clementina
Source: MapMan bin assignment (PLAZA 5.0)

Genes assigned to this bin (1):
- LOC18054623 (tRNA (adenine(37)-N6)-methyltransferase)

MapMan bin: RNA processing > RNA modification > N6-threonylcarbamoylation > tRNA adenine-N6-methyltransferase
Identifier: 16.5.2.4
Parent bin: RNA processing > RNA modification > N6-threonylcarbamoylation
